Entner-Doudoroff pathway in Burkholderia reimsis

Class: Carbohydrate metabolism. Proteins placed by automatic annotation (unreviewed entries).

Member: phosphogluconate dehydratase (EC 4.2.1.12). Genes: edd (DPV79_33300, A0A365QK34)
  6-phospho-D-gluconate = 2-dehydro-3-deoxy-6-phospho-D-gluconate + H2O [RHEA:17277]
